Pathway: Riboflavin metabolism - Pseudomonas quebecensis
KEGG pathway pqe00740
Organism: Pseudomonas quebecensis (Prokaryotes > Bacteria > other Gammaproteobacteria > Pseudomonas)
Genes are placed on KEGG's reference pathway by orthology. The organism may not use every step.
Only part of this genome's gene assignments is listed here.
Class: Metabolism > Metabolism of cofactors and vitamins

[Reactions]
* GTP => 2,5-Diamino-6-(5-phospho-D-ribosylamino)pyrimidin-4(3H)-one. GTP + 4 H2O <=> Formate + 2,5-Diamino-6-(5-phospho-D-ribosylamino)pyrimidin-4(3H)-one + 2 Orthophosphate (R00425, EC 3.5.4.25). Catalysed by GTP cyclohydrolase II: ribA (OSC50_02065), OSC50_19375; 3,4-dihydroxy 2-butanone 4-phosphate synthase / GTP cyclohydrolase II: ribBA (OSC50_02040).
* 2,5-Diamino-6-(5-phospho-D-ribosylamino)pyrimidin-4(3H)-one => 5-Amino-6-(5'-phosphoribosylamino)uracil. 2,5-Diamino-6-(5-phospho-D-ribosylamino)pyrimidin-4(3H)-one + H2O <=> 5-Amino-6-(5'-phosphoribosylamino)uracil + Ammonia (R03459, EC 3.5.4.26). Catalysed by diaminohydroxyphosphoribosylaminopyrimidine deaminase / 5-amino-6-(5-phosphoribosylamino)uracil reductase: ribD (OSC50_02030), ribD (OSC50_19385).
* 5-Amino-6-(5'-phosphoribosylamino)uracil => 5-Amino-6-(5'-phospho-D-ribitylamino)uracil. 5-Amino-6-(5'-phospho-D-ribitylamino)uracil + NADP+ <=> 5-Amino-6-(5'-phosphoribosylamino)uracil + NADPH + H+ (R03458, EC 1.1.1.193). Catalysed by diaminohydroxyphosphoribosylaminopyrimidine deaminase / 5-amino-6-(5-phosphoribosylamino)uracil reductase: ribD.
* D-Ribulose 5-phosphate => L-3,4-Dihydroxybutan-2-one 4-phosphate. D-Ribulose 5-phosphate <=> L-3,4-Dihydroxybutan-2-one 4-phosphate + Formate (R07281, EC 4.1.99.12). Catalysed by 3,4-dihydroxy 2-butanone 4-phosphate synthase / GTP cyclohydrolase II: ribBA.
* Reduced FMN => Dimethylbenzimidazole. Reduced FMN + Oxygen <=> Dimethylbenzimidazole + D-Erythrose 4-phosphate + H2O (R09083, EC 1.13.11.79). Catalysed by 5,6-dimethylbenzimidazole synthase: bluB (OSC50_06640).
* Dimethylallyl phosphate + Reduced FMN => Prenylated FMNH2. Dimethylallyl phosphate + Reduced FMN <=> Prenylated FMNH2 + Orthophosphate (R11225, EC 2.5.1.129). Catalysed by flavin prenyltransferase: ubiX (OSC50_02230).
* FMN => Reduced FMN. Reduced FMN + NADP+ <=> FMN + NADPH + H+ (R05706, EC 1.5.1.38). Catalysed by FMN reductase: msuE (OSC50_15220), ssuE (OSC50_25970).

[Modules complete in this genome]
* Riboflavin biosynthesis, plants and bacteria, GTP => riboflavin/FMN/FAD (M00125)
